A KEGG organism pathway
Organism: Coffea arabica (coffee) (Eukaryotes > Plants > Eudicots > Madder family)
Genes are placed on KEGG's reference pathway by orthology. The organism may not use every step.
Only part of this genome's gene assignments is listed here.

[Genes]
  113719391: DNA-directed RNA polymerase I subunit 2-like [K03002; EC 2.7.7.6]
  113743312: DNA-directed RNA polymerase II subunit RPB2-like [K03010; EC 2.7.7.6]
  rpoB (4421747): DNA-directed RNA polymerase subunit beta [K03043; EC 2.7.7.6]
  rpoC2 (4421789): DNA-directed RNA polymerase subunit beta' [K03046; EC 2.7.7.6]
  rpoC1 (4421790): DNA-directed RNA polymerase subunit beta' [K03046; EC 2.7.7.6]

This pathway is RNA polymerase - Coffea arabica (coffee).
KEGG pathway carb03020
Class: Genetic Information Processing > Transcription
